One subsystem of EMBL GEMs Acidovorax radicis N35, a genome-scale metabolic model of Acidovorax radicis N35: 3 reactions and 4 genes.
The model file names no subsystems; reactions are grouped by the subsystem or pathway that their identifiers have in BiGG, VMH, KEGG or MetaCyc, so a group may be only a fragment of its pathway.

reaction | equation | compartment | EC | gene rule | PMID
Acyl-CoA dehydrogenase (butanoyl-CoA) | Crotonoyl-CoA + H+ + NADH → Butanoyl-CoA + NAD+ | cytosol | 1.3.99.2 | WP_010459047.1 | -
Acyl-CoA dehydrogenase (hexanoyl-CoA) | H+ + Trans-Hex-2-enoyl-CoA + NADH → Hexanoyl-CoA (n-C6:0CoA) + NAD+ | cytosol | 1.3.1.44 | WP_010459047.1 | -
Fatty acid  CoA ligase  tetradecanoate | ATP + CoA + Tetradecanoate (n-C14:0) → AMP + Diphosphate + Tetradecanoyl-CoA (n-C14:0CoA) | cytosol | - | WP_010461546.1 or WP_010463036.1 or WP_010466744.1 | -

Genes: WP_010459047.1, WP_010461546.1, WP_010463036.1, WP_010466744.1

Subsystem: Fatty Acid Degradation